Propanoyl-CoA degradation in Lutimaribacter saemankumensis

Class: Metabolic intermediate metabolism. Proteins placed by automatic annotation (unreviewed entries).

Sub-pathway: succinyl-CoA from propanoyl-CoA
Step 1 of 3: propionyl-CoA carboxylase (EC 6.4.1.3). Genes: SAMN05421850_103189 (A0A1G8L650)
  propanoyl-CoA + hydrogencarbonate + ATP = (S)-methylmalonyl-CoA + ADP + phosphate + H(+) [RHEA:23720]
